61621 (GEMsforTrophicLevels): genome-scale metabolic model of Rhinopithecus bieti
The genome-scale metabolic model of Black Snub-Nosed Monkey

The model has 12921 reactions, 8367 metabolites and 3530 genes. Metabolites by compartment: cytosol 3334, extracellular 1665, mitochondria 951, endoplasmic reticulum 929, peroxisome 510, lysosome 456, Golgi apparatus 339, nucleus 181, inner mitochondria 2.

Subsystems (reactions, genes):
- Transport reactions: 4147, 605
- Exchange/demand reactions: 1648, 0
- Drug metabolism: 539, 42
- Fatty acid oxidation: 520, 68
- Bile acid biosynthesis: 252, 92
- Peptide metabolism: 242, 0
- Formation and hydrolysis of cholesterol esters: 179, 4
- Leukotriene metabolism: 170, 192
- Phenylalanine, tyrosine and tryptophan biosynthesis: 160, 192
- Xenobiotics metabolism: 153, 90
- Isolated: 150, 929
- Arachidonic acid metabolism: 137, 102
- Carnitine shuttle (endoplasmic reticular): 131, 7
- Nucleotide metabolism: 125, 154
- Sphingolipid metabolism: 124, 126
- Carnitine shuttle (mitochondrial): 112, 8
- Purine metabolism: 106, 143
- Glycerophospholipid metabolism: 106, 110
- Arginine and proline metabolism: 97, 56
- Miscellaneous: 97, 84
- N-glycan metabolism: 94, 68
- Steroid metabolism: 92, 78
- Inositol phosphate metabolism: 92, 108
- Retinol metabolism: 84, 111
- Pyrimidine metabolism: 78, 72
- Tyrosine metabolism: 77, 47
- Fatty acid biosynthesis: 77, 25
- Glycerolipid metabolism: 76, 63
- Keratan sulfate degradation: 76, 14
- Omega-3 fatty acid metabolism: 75, 52
- Prostaglandin biosynthesis: 71, 54
- Glycine, serine and threonine metabolism: 67, 55
- Fatty acid activation (cytosolic): 67, 13
- Folate metabolism: 65, 26
- Acyl-CoA hydrolysis: 64, 6
- Cholesterol metabolism: 61, 31
- Omega-6 fatty acid metabolism: 59, 41
- Eicosanoid metabolism: 59, 40
- Beta oxidation of even-chain fatty acids (mitochondrial): 59, 14
- Keratan sulfate biosynthesis: 59, 20
- Valine, leucine, and isoleucine metabolism: 58, 79
- Estrogen metabolism: 58, 66
- Carnitine shuttle (cytosolic): 57, 3
- Fatty acid activation (endoplasmic reticular): 55, 9
- Glycosphingolipid biosynthesis-lacto and neolacto series: 51, 25
- Vitamin E metabolism: 51, 42
- Beta oxidation of even-chain fatty acids (peroxisomal): 50, 10
- Pool reactions: 49, 18
- Tricarboxylic acid cycle and glyoxylate/dicarboxylate metabolism: 47, 60
- Blood group biosynthesis: 47, 15
- Cysteine and methionine metabolism: 45, 53
- Chondroitin / heparan sulfate biosynthesis: 45, 41
- Chondroitin sulfate degradation: 44, 18
- Lysine metabolism: 42, 51
- Glycolysis / Gluconeogenesis: 40, 87
- Alanine, aspartate and glutamate metabolism: 39, 40
- Starch and sucrose metabolism: 38, 27
- Amino sugar and nucleotide sugar metabolism: 38, 32
- Beta oxidation of unsaturated fatty acids (n-9) (peroxisomal): 38, 10
- Beta oxidation of odd-chain fatty acids (mitochondrial): 38, 13
- Nicotinate and nicotinamide metabolism: 37, 47
- Protein degradation: 36, 22
- Androgen metabolism: 36, 22
- Linoleate metabolism: 35, 49
- Pyruvate metabolism: 34, 50
- Vitamin D metabolism: 34, 10
- Glycosphingolipid biosynthesis-ganglio series: 33, 23
- Bile acid recycling: 33, 16
- Fatty acid biosynthesis (unsaturated): 32, 15
- Pentose phosphate pathway: 31, 30
- Glycosylphosphatidylinositol (GPI)-anchor biosynthesis: 31, 29
- Fatty acid biosynthesis (even-chain): 30, 7
- Heparan sulfate degradation: 30, 13
- Fatty acid biosynthesis (odd-chain): 29, 1
- Cholesterol biosynthesis 1 (Bloch pathway): 27, 19
- Biopterin metabolism: 27, 10
- Glycosphingolipid metabolism: 25, 74
- Protein assembly: 24, 12
- Fructose and mannose metabolism: 23, 36
- Propanoate metabolism: 23, 46
- Metabolism of other amino acids: 22, 30
- Beta oxidation of poly-unsaturated fatty acids (mitochondrial): 22, 12
- Aminoacyl-tRNA biosynthesis: 21, 21
- Acylglycerides metabolism: 21, 39
- Beta oxidation of phytanic acid (peroxisomal): 21, 22
- Beta oxidation of unsaturated fatty acids (n-9) (mitochondrial): 21, 16
- Porphyrin metabolism: 21, 19
- Histidine metabolism: 20, 58
- Fatty acid elongation (even-chain): 20, 15
- Pantothenate and CoA biosynthesis: 20, 15
- Serotonin and melatonin biosynthesis: 20, 50
- Phosphatidylinositol phosphate metabolism: 20, 22
- Tryptophan metabolism: 19, 24
- Beta oxidation of di-unsaturated fatty acids (n-6) (peroxisomal): 19, 12
- Beta oxidation of di-unsaturated fatty acids (n-6) (mitochondrial): 19, 18
- Galactose metabolism: 18, 29
- Artificial reactions: 18, 0
- Glutathione metabolism: 17, 31
- Beta-alanine metabolism: 17, 22
- Beta oxidation of unsaturated fatty acids (n-7) (mitochondrial): 17, 16
- Terpenoid backbone biosynthesis: 17, 15
- Pentose and glucuronate interconversions: 16, 15
- O-glycan metabolism: 16, 28
- Cholesterol biosynthesis 3 (Kandustch-Russell pathway): 16, 9
- Ether lipid metabolism: 16, 45
- Ascorbate and aldarate metabolism: 15, 11
- Biotin metabolism: 14, 5
- Beta oxidation of branched-chain fatty acids (mitochondrial): 13, 11
- Fatty acid elongation (odd-chain): 12, 15
- Fatty acid desaturation (even-chain): 12, 5
- Dietary fiber binding: 12, 0
- Glucocorticoid biosynthesis: 11, 8
- Vitamin B6 metabolism: 11, 7
- Protein modification: 10, 202
- Sulfur metabolism: 10, 11
- Oxidative phosphorylation: 10, 117
- Ubiquinone synthesis: 10, 4
- Butanoate metabolism: 9, 20
- ROS detoxification: 9, 3
- Glycosphingolipid biosynthesis-globo series: 9, 13
- Vitamin A metabolism: 9, 6
- C5-branched dibasic acid metabolism: 8, 3
- Lipoic acid metabolism: 8, 4
- Carnitine shuttle (peroxisomal): 8, 7
- Beta oxidation of unsaturated fatty acids (n-7) (peroxisomal): 8, 10
- Riboflavin metabolism: 6, 11
- Phenylalanine metabolism: 6, 3
- Thiamine metabolism: 5, 5
- Cholesterol biosynthesis 2: 4, 3
- Vitamin B12 metabolism: 4, 2
- Heme synthesis: 4, 2
- CoA synthesis: 4, 2
- Fatty acid desaturation (odd-chain): 2, 2
- Alkaloids biosynthesis: 2, 0
- Vitamin C metabolism: 2, 3
- Heme degradation: 2, 2
- Urea cycle: 2, 1
- Vitamin B2 metabolism: 2, 2
- Hippurate metabolism: 2, 0
- Beta oxidation of odd-chain fatty acids (peroxisomal): 1, 0
- CoA catabolism: 1, 0
- Triacylglycerol synthesis: 1, 0
- Reactions with no subsystem: 1, 0
- Caffeine metabolism: 1, 0

Biomass reaction biomass_components: alanine [cytosol] + arginine [cytosol] + asparagine [cytosol] + aspartate [cytosol] + cholesterol [cytosol] + cholesterol-ester pool [endoplasmic reticulum] + CL pool [cytosol] + cysteine [cytosol] + DNA [nucleus] + DNA-5-methylcytosine [nucleus] + glutamate [cytosol] + glutamine [cytosol] + glycine [cytosol] + histidine [cytosol] + isoleucine [cytosol] + leucine [cytosol] + lipid droplet [cytosol] + lysine [cytosol] + methionine [cytosol] + phenylalanine [cytosol] + phosphatidate-LD-TAG pool [cytosol] + PI pool [cytosol] + proline [cytosol] + RNA [cytosol] + serine [cytosol] + SM pool [cytosol] + threonine [cytosol] + tryptophan [cytosol] + tyrosine [cytosol] + valine [cytosol] + glycogen [cytosol] + cofactors and vitamins [cytosol] => biomass [cytosol]

Biomass reaction Generic Human Biomass Reaction: 0.505626 alanine [cytosol] + 0.35926 arginine [cytosol] + 0.279425 asparagine [cytosol] + 0.352607 aspartate [cytosol] + 20.7045 ATP [cytosol] + 0.020401 cholesterol [cytosol] + 0.011658 CL pool [cytosol] + 0.039036 CTP [cytosol] + 0.046571 cysteine [cytosol] + 0.013183 dATP [nucleus] + 0.009442 dCTP [nucleus] + 0.009898 dGTP [nucleus] + 0.013091 dTTP [nucleus] + 0.275194 glucose-6-phosphate [cytosol] + 0.385872 glutamate [cytosol] + 0.325996 glutamine [cytosol] + 0.538891 glycine [cytosol] + 0.036117 GTP [cytosol] + 20.6508 H2O [cytosol] + 0.126406 histidine [cytosol] + 0.286078 isoleucine [cytosol] + 0.545544 leucine [cytosol] + 0.592114 lysine [cytosol] + 0.153018 methionine [cytosol] + 0.154463 PC-LD pool [cytosol] + 0.055374 PE-LD pool [cytosol] + 0.259466 phenylalanine [cytosol] + 0.023315 PI pool [cytosol] + 0.412484 proline [cytosol] + 0.005829 PS-LD pool [cytosol] + 0.392525 serine [cytosol] + 0.017486 SM pool [cytosol] + 0.31269 threonine [cytosol] + 0.013306 tryptophan [cytosol] + 0.159671 tyrosine [cytosol] + 0.053446 UTP [cytosol] + 0.352607 valine [cytosol] + 0.002914 PG-CL pool [cytosol] => 20.6508 ADP [cytosol] + 20.6508 H+ [cytosol] + 20.6508 Pi [cytosol] + biomass [cytosol]